Non-phosphorylated Entner-Doudoroff pathway in Lentzea guizhouensis DHS C013

Genome GCF_001701025.1 (Actinomycetota); 9 of 11 orthologous groups present.

- Gdh, Glucose 1-dehydrogenase (COG1063; EC 1.1.1.47): BBK82_RS06015 (WP_065914110.1, 344 aa), BBK82_RS06345 (WP_065914166.1, 329 aa), BBK82_RS06670 (WP_065914224.1, 327 aa), BBK82_RS14750 (WP_065915532.1, 343 aa), BBK82_RS32830 (WP_065918453.1, 378 aa), BBK82_RS41230 (WP_065919768.1, 397 aa), BBK82_RS42385 (WP_065919953.1, 389 aa), BBK82_RS45050 (WP_065921878.1, 324 aa), BBK82_RS46905 (WP_065921938.1, 393 aa)
  (1) D-glucose + NADP(+) = D-glucono-1,5-lactone + NADPH + H(+). (2) D-glucose + NAD(+) = D-glucono-1,5-lactone + NADH + H(+)
- Gld, Glucose 1-dehydrogenase (COG2303; EC 1.1.5.9): BBK82_RS00790 (WP_065913250.1, 490 aa), BBK82_RS05710 (WP_065914057.1, 459 aa), BBK82_RS17985 (WP_065916027.1, 558 aa), BBK82_RS30060 (WP_065917998.1, 550 aa), BBK82_RS37445 (WP_179953724.1, 541 aa), BBK82_RS40670 (WP_218920488.1, 558 aa), BBK82_RS41700 (WP_065921791.1, 481 aa)
  a quinone + D-glucose = D-glucono-1,5-lactone + a quinol
- Gnl, Gluconolactonase (COG3386; EC 3.1.1.17): BBK82_RS01835 (WP_065913419.1, 293 aa), BBK82_RS06110 (WP_065914123.1, 286 aa), BBK82_RS06640 (WP_065914218.1, 299 aa), BBK82_RS34320 (WP_065918690.1, 520 aa)
  D-glucono-1,5-lactone + H2O = D-gluconate + H(+)
- GntF, Gluconate kinase (COG1070; EC 2.7.1.12): BBK82_RS13200 (WP_065915288.1, 465 aa), BBK82_RS32465 (WP_065918395.1, 463 aa), BBK82_RS39180 (WP_065919454.1, 437 aa)
  D-gluconate + ATP = 6-phospho-D-gluconate + ADP + H(+)
- Gad, Gluconate dehydratase (COG4948; EC 4.2.1.39): BBK82_RS01510 (WP_083267727.1, 419 aa), BBK82_RS08350 (WP_065914485.1, 367 aa), BBK82_RS11745 (WP_065915037.1, 306 aa), BBK82_RS12115 (WP_065915103.1, 435 aa), BBK82_RS31130 (WP_065918180.1, 386 aa), BBK82_RS33375 (WP_065918536.1, 385 aa), BBK82_RS33395 (WP_065918540.1, 428 aa), BBK82_RS35775 (WP_065918911.1, 342 aa), BBK82_RS38420 (WP_065919325.1, 365 aa), BBK82_RS39290 (WP_065919471.1, 393 aa), BBK82_RS39480 (WP_065919496.1, 381 aa), BBK82_RS43845 (WP_065920179.1, 371 aa)
  D-gluconate = 2-dehydro-3-deoxy-D-gluconate + H2O
- CutA, Glyceraldehyde dehydrogenase large chain (COG1529; EC 1.2.99.8): BBK82_RS00410 (WP_257785505.1, 465 aa), BBK82_RS11765 (WP_065915041.1, 807 aa), BBK82_RS26905 (WP_065917505.1, 728 aa), BBK82_RS34120 (WP_065918659.1, 739 aa), BBK82_RS41505 (WP_065919811.1, 724 aa), BBK82_RS53635 (WP_071812501.1, 236 aa)
  D-glyceraldehyde + A + H2O = (R)-glycerate + AH2 + H(+)
- CutB, Glyceraldehyde dehydrogenase medium chain (COG1319; EC 1.2.99.8): BBK82_RS11760 (WP_065915040.1, 272 aa), BBK82_RS26920 (WP_065917508.1, 285 aa), BBK82_RS41510 (WP_065919812.1, 324 aa)
  D-glyceraldehyde + A + H2O = (R)-glycerate + AH2 + H(+)
- CutC, Glyceraldehyde dehydrogenase small chain (COG2080; EC 1.2.99.8): BBK82_RS00405 (WP_237047973.1, 157 aa), BBK82_RS11770 (WP_065915042.1, 177 aa), BBK82_RS26915 (WP_065917507.1, 153 aa), BBK82_RS34115 (WP_065918658.1, 155 aa), BBK82_RS41515 (WP_218920773.1, 162 aa)
  D-glyceraldehyde + A + H2O = (R)-glycerate + AH2 + H(+)
- GarK, Glycerate 2-kinase (COG1929; EC 2.7.1.165): BBK82_RS02320 (WP_065913494.1, 344 aa), BBK82_RS29400 (WP_065917895.1, 377 aa)
  (R)-glycerate + ATP = (2R)-2-phosphoglycerate + ADP + H(+)
Not found in this genome: GntK (COG3265), GckA (COG2379)
